Organism: Allium sativum
Source: MapMan bin assignment (PLAZA 5.0)

Methylthioalkylmalate isomerase heterodimer (2):
Asa2G01149, Asa5G01533

Methylthioalkylmalate dehydrogenase (3):
Asa5G01261, Asa6G01183, Asa6G01184

Gamma-glutamyl peptidase (8):
Asa5G01240, Asa0G04726, Asa0G05509, Asa7G00701, Asa2G02594, Asa5G01241, Asa6G07041, Asa5G05008

MapMan bin: Clade-specific metabolism > Brassicaceae > glucosinolate biosynthesis
Identifier: 30.1.1
Parent bin: Clade-specific metabolism > Brassicaceae
Child terms with annotated genes: Clade-specific metabolism > Brassicaceae > glucosinolate biosynthesis > methylthioalkylmalate isomerase heterodimer (2); Clade-specific metabolism > Brassicaceae > glucosinolate biosynthesis > methylthioalkylmalate dehydrogenase (IPMDH) (3); Clade-specific metabolism > Brassicaceae > glucosinolate biosynthesis > gamma-glutamyl peptidase (8)
